Bacterial secretion system - Sulfurimonas sp. CVO
KEGG pathway sulc03070
Organism: Sulfurimonas sp. CVO (Prokaryotes > Bacteria > Campylobacterota > Sulfurimonas)
Derived from the reference map by orthology, which does not show that the pathway is active here.
Class: Environmental Information Processing > Membrane transport

Gram-negative bacteria secrete a wide range of proteins whose functions include biogenesis of organelles, such as pilli and flagella, nutrient acquisition, virulence, and efflux of drugs and other toxins. Six distinct secretion systems have been shown to mediate protein export through the inner and outer membranes of Gram-negative bacteria. These pathways are highly conserved throughout the Gram-negative bacterial species. In Gram-positive bacteria, secreted proteins are commonly translocated across the single membrane by the Sec pathway or the two-arginine (Tat) pathway.

## Genes
CVO_03695: transporter [K12340]
CVO_04865: TolC family protein [K12340]
CVO_05615: TolC family protein [K12340]
CVO_07155: TolC family protein [K12340]
CVO_08895: TolC family protein [K12340]
CVO_03045: pilus (MSHA type) biogenesis protein MshL [K02453]
CVO_03020: type II secretion system F family protein [K02455]
CVO_03025: type II/IV secretion system protein [K02454; EC 7.4.2.8]
secD (CVO_02145): protein translocase subunit SecD [K03072]
secF (CVO_02150): protein translocase subunit SecF [K03074]
secE (CVO_08015): preprotein translocase subunit SecE [K03073]
secG (CVO_09740): preprotein translocase subunit SecG [K03075]
secY (CVO_08270): preprotein translocase subunit SecY [K03076]
yajC (CVO_02140): preprotein translocase subunit YajC [K03210]
yidC (CVO_07200): membrane protein insertase YidC [K03217]
secA (CVO_04635): preprotein translocase subunit SecA [K03070; EC 7.4.2.8]
ftsY (CVO_05785): signal recognition particle-docking protein FtsY [K03110]
CVO_07520: signal recognition particle protein [K03106; EC 3.6.5.4]
CVO_01355: twin-arginine translocase TatA/TatE family subunit [K03116]
tatB (CVO_01905): Sec-independent protein translocase subunit TatB [K03117]
tatC (CVO_01900): twin-arginine translocase subunit TatC [K03118]
